Organism: Oryza sativa Japonica Group
Source: PlantRegMap (part 7 of 7)

Genes with the motif in their promoter, continued:
LOC_Os11g08660, LOC_Os11g08670, LOC_Os11g08740, LOC_Os11g08780, LOC_Os11g08880, LOC_Os11g08940, LOC_Os11g08950, LOC_Os11g08970, LOC_Os11g08980, LOC_Os11g09040, LOC_Os11g09100, LOC_Os11g09140, LOC_Os11g09200, LOC_Os11g09220, LOC_Os11g09240, LOC_Os11g09360, LOC_Os11g09414, LOC_Os11g09600, LOC_Os11g09630, LOC_Os11g09640, LOC_Os11g09660, LOC_Os11g09780, LOC_Os11g09800, LOC_Os11g09810, LOC_Os11g09830,
LOC_Os11g09850, LOC_Os11g09970, LOC_Os11g10000, LOC_Os11g10190, LOC_Os11g10230, LOC_Os11g10240, LOC_Os11g10300, LOC_Os11g10330, LOC_Os11g10340, LOC_Os11g10420, LOC_Os11g10434, LOC_Os11g10500, LOC_Os11g10530, LOC_Os11g10590, LOC_Os11g10670, LOC_Os11g10790, LOC_Os11g10810, LOC_Os11g10850, LOC_Os11g10970, LOC_Os11g11050, LOC_Os11g11080, LOC_Os11g11090, LOC_Os11g11120, LOC_Os11g11270, LOC_Os11g11320,
LOC_Os11g11340, LOC_Os11g11350, LOC_Os11g11390, LOC_Os11g11520, LOC_Os11g11540, LOC_Os11g11590, LOC_Os11g11600, LOC_Os11g11650, LOC_Os11g11680, LOC_Os11g11720, LOC_Os11g11750, LOC_Os11g11890, LOC_Os11g11930, LOC_Os11g12110, LOC_Os11g12160, LOC_Os11g12170, LOC_Os11g12190, LOC_Os11g12310, LOC_Os11g12320, LOC_Os11g12390, LOC_Os11g12430, LOC_Os11g12590, LOC_Os11g12600, LOC_Os11g13400, LOC_Os11g13420,
LOC_Os11g13500, LOC_Os11g13620, LOC_Os11g13710, LOC_Os11g13730, LOC_Os11g13770, LOC_Os11g13790, LOC_Os11g13800, LOC_Os11g13820, LOC_Os11g13840, LOC_Os11g13940, LOC_Os11g13980, LOC_Os11g14120, LOC_Os11g14160, LOC_Os11g14170, LOC_Os11g14220, LOC_Os11g14230, LOC_Os11g14240, LOC_Os11g14250, LOC_Os11g14300, LOC_Os11g14370, LOC_Os11g14390, LOC_Os11g14400, LOC_Os11g14530, LOC_Os11g14690, LOC_Os11g14760,
LOC_Os11g14770, LOC_Os11g14780, LOC_Os11g14840, LOC_Os11g14940, LOC_Os11g14950, LOC_Os11g14980, LOC_Os11g14990, LOC_Os11g15000, LOC_Os11g15100, LOC_Os11g15120, LOC_Os11g15130, LOC_Os11g15200, LOC_Os11g15220, LOC_Os11g15250, LOC_Os11g15320, LOC_Os11g15360, LOC_Os11g15570, LOC_Os11g15610, LOC_Os11g15710, LOC_Os11g16350, LOC_Os11g16360, LOC_Os11g16400, LOC_Os11g16430, LOC_Os11g16440, LOC_Os11g16470,
LOC_Os11g16500, LOC_Os11g16540, LOC_Os11g16760, LOC_Os11g16810, LOC_Os11g16820, LOC_Os11g17060, LOC_Os11g17350, LOC_Os11g17480, LOC_Os11g17490, LOC_Os11g17520, LOC_Os11g17560, LOC_Os11g17620, LOC_Os11g17870, LOC_Os11g17910, LOC_Os11g18044, LOC_Os11g18160, LOC_Os11g18250, LOC_Os11g18280, LOC_Os11g18300, LOC_Os11g18520, LOC_Os11g18540, LOC_Os11g18630, LOC_Os11g18680, LOC_Os11g18740, LOC_Os11g18750,
LOC_Os11g18780, LOC_Os11g18830, LOC_Os11g18880, LOC_Os11g18890, LOC_Os11g19140, LOC_Os11g19149, LOC_Os11g19250, LOC_Os11g19270, LOC_Os11g19320, LOC_Os11g19480, LOC_Os11g19690, LOC_Os11g19710, LOC_Os11g19810, LOC_Os11g19850, LOC_Os11g19900, LOC_Os11g19930, LOC_Os11g20010, LOC_Os11g20020, LOC_Os11g20070, LOC_Os11g20260, LOC_Os11g20270, LOC_Os11g20290, LOC_Os11g20310, LOC_Os11g20554, LOC_Os11g20600,
LOC_Os11g20750, LOC_Os11g21990, LOC_Os11g22070, LOC_Os11g22200, LOC_Os11g22230, LOC_Os11g22280, LOC_Os11g22290, LOC_Os11g22460, LOC_Os11g22770, LOC_Os11g23750, LOC_Os11g23810, LOC_Os11g23900, LOC_Os11g24090, LOC_Os11g24290, LOC_Os11g24310, LOC_Os11g24360, LOC_Os11g24420, LOC_Os11g24500, LOC_Os11g24570, LOC_Os11g24600, LOC_Os11g24610, LOC_Os11g24630, LOC_Os11g24640, LOC_Os11g24740, LOC_Os11g24800,
LOC_Os11g24870, LOC_Os11g25020, LOC_Os11g25030, LOC_Os11g25380, LOC_Os11g25410, LOC_Os11g25470, LOC_Os11g25640, LOC_Os11g25980, LOC_Os11g25990, LOC_Os11g26080, LOC_Os11g26100, LOC_Os11g26130, LOC_Os11g26150, LOC_Os11g26160, LOC_Os11g26210, LOC_Os11g26220, LOC_Os11g26290, LOC_Os11g26350, LOC_Os11g26420, LOC_Os11g26440, LOC_Os11g26660, LOC_Os11g26690, LOC_Os11g26720, LOC_Os11g26770, LOC_Os11g26795,
LOC_Os11g26860, LOC_Os11g26940, LOC_Os11g26990, LOC_Os11g27000, LOC_Os11g27020, LOC_Os11g27110, LOC_Os11g27120, LOC_Os11g27300, LOC_Os11g27630, LOC_Os11g27670, LOC_Os11g27700, LOC_Os11g27710, LOC_Os11g27799, LOC_Os11g27920, LOC_Os11g27980, LOC_Os11g28150, LOC_Os11g28220, LOC_Os11g28340, LOC_Os11g28360, LOC_Os11g28430, LOC_Os11g28690, LOC_Os11g28720, LOC_Os11g28740, LOC_Os11g28770, LOC_Os11g28830,
LOC_Os11g28860, LOC_Os11g28910, LOC_Os11g28920, LOC_Os11g28950, LOC_Os11g28990, LOC_Os11g29190, LOC_Os11g29230, LOC_Os11g29260, LOC_Os11g29274, LOC_Os11g29300, LOC_Os11g29330, LOC_Os11g29340, LOC_Os11g29350, LOC_Os11g29360, LOC_Os11g29370, LOC_Os11g29380, LOC_Os11g29390, LOC_Os11g29400, LOC_Os11g29420, LOC_Os11g29440, LOC_Os11g29480, LOC_Os11g29500, LOC_Os11g29540, LOC_Os11g29620, LOC_Os11g29670,
LOC_Os11g29700, LOC_Os11g29750, LOC_Os11g29760, LOC_Os11g29800, LOC_Os11g29810, LOC_Os11g29850, LOC_Os11g29900, LOC_Os11g30080, LOC_Os11g30140, LOC_Os11g30180, LOC_Os11g30210, LOC_Os11g30220, LOC_Os11g30290, LOC_Os11g30300, LOC_Os11g30450, LOC_Os11g30484, LOC_Os11g30530, LOC_Os11g30552, LOC_Os11g30590, LOC_Os11g30640, LOC_Os11g30930, LOC_Os11g30950, LOC_Os11g31020, LOC_Os11g31060, LOC_Os11g31120,
LOC_Os11g31160, LOC_Os11g31200, LOC_Os11g31230, LOC_Os11g31390, LOC_Os11g31440, LOC_Os11g31470, LOC_Os11g31490, LOC_Os11g31500, LOC_Os11g31510, LOC_Os11g31600, LOC_Os11g31660, LOC_Os11g31690, LOC_Os11g31760, LOC_Os11g31780, LOC_Os11g31880, LOC_Os11g31950, LOC_Os11g32050, LOC_Os11g32090, LOC_Os11g32150, LOC_Os11g32280, LOC_Os11g32360, LOC_Os11g32369, LOC_Os11g32380, LOC_Os11g32410, LOC_Os11g32440,
LOC_Os11g32560, LOC_Os11g32580, LOC_Os11g32620, LOC_Os11g32740, LOC_Os11g32820, LOC_Os11g32930, LOC_Os11g32950, LOC_Os11g33050, LOC_Os11g33134, LOC_Os11g33160, LOC_Os11g33170, LOC_Os11g33180, LOC_Os11g33200, LOC_Os11g33210, LOC_Os11g33220, LOC_Os11g33270, LOC_Os11g33330, LOC_Os11g33440, LOC_Os11g33934, LOC_Os11g34120, LOC_Os11g34150, LOC_Os11g34210, LOC_Os11g34220, LOC_Os11g34240, LOC_Os11g34290,
LOC_Os11g34320, LOC_Os11g34330, LOC_Os11g34340, LOC_Os11g34410, LOC_Os11g34500, LOC_Os11g34600, LOC_Os11g34660, LOC_Os11g34700, LOC_Os11g34750, LOC_Os11g34810, LOC_Os11g34860, LOC_Os11g34870, LOC_Os11g34960, LOC_Os11g35050, LOC_Os11g35060, LOC_Os11g35070, LOC_Os11g35090, LOC_Os11g35100, LOC_Os11g35110, LOC_Os11g35240, LOC_Os11g35320, LOC_Os11g35340, LOC_Os11g35490, LOC_Os11g35540, LOC_Os11g35550,
LOC_Os11g35590, LOC_Os11g35600, LOC_Os11g35660, LOC_Os11g35680, LOC_Os11g35720, LOC_Os11g35762, LOC_Os11g35770, LOC_Os11g35790, LOC_Os11g35830, LOC_Os11g35870, LOC_Os11g35890, LOC_Os11g35920, LOC_Os11g35930, LOC_Os11g35940, LOC_Os11g36010, LOC_Os11g36050, LOC_Os11g36300, LOC_Os11g36380, LOC_Os11g36460, LOC_Os11g36480, LOC_Os11g36570, LOC_Os11g36630, LOC_Os11g36740, LOC_Os11g36760, LOC_Os11g36800,
LOC_Os11g36890, LOC_Os11g36900, LOC_Os11g36910, LOC_Os11g36940, LOC_Os11g36980, LOC_Os11g37000, LOC_Os11g37010, LOC_Os11g37140, LOC_Os11g37300, LOC_Os11g37360, LOC_Os11g37400, LOC_Os11g37440, LOC_Os11g37480, LOC_Os11g37510, LOC_Os11g37540, LOC_Os11g37560, LOC_Os11g37630, LOC_Os11g37660, LOC_Os11g37680, LOC_Os11g37710, LOC_Os11g37740, LOC_Os11g37810, LOC_Os11g37900, LOC_Os11g37910, LOC_Os11g37980,
LOC_Os11g37990, LOC_Os11g38020, LOC_Os11g38040, LOC_Os11g38130, LOC_Os11g38150, LOC_Os11g38170, LOC_Os11g38180, LOC_Os11g38280, LOC_Os11g38330, LOC_Os11g38350, LOC_Os11g38390, LOC_Os11g38410, LOC_Os11g38510, LOC_Os11g38550, LOC_Os11g38590, LOC_Os11g38630, LOC_Os11g38640, LOC_Os11g38680, LOC_Os11g38710, LOC_Os11g38810, LOC_Os11g38830, LOC_Os11g38880, LOC_Os11g38910, LOC_Os11g38930, LOC_Os11g38959,
LOC_Os11g39030, LOC_Os11g39060, LOC_Os11g39079, LOC_Os11g39110, LOC_Os11g39120, LOC_Os11g39130, LOC_Os11g39220, LOC_Os11g39240, LOC_Os11g39260, LOC_Os11g39270, LOC_Os11g39300, LOC_Os11g39360, LOC_Os11g39390, LOC_Os11g39460, LOC_Os11g39550, LOC_Os11g39568, LOC_Os11g39600, LOC_Os11g39609, LOC_Os11g39618, LOC_Os11g39640, LOC_Os11g39670, LOC_Os11g39690, LOC_Os11g39750, LOC_Os11g39760, LOC_Os11g39770,
LOC_Os11g39820, LOC_Os11g39860, LOC_Os11g39940, LOC_Os11g40030, LOC_Os11g40060, LOC_Os11g40080, LOC_Os11g40140, LOC_Os11g40200, LOC_Os11g40270, LOC_Os11g40300, LOC_Os11g40330, LOC_Os11g40350, LOC_Os11g40360, LOC_Os11g40390, LOC_Os11g40400, LOC_Os11g40420, LOC_Os11g40480, LOC_Os11g40520, LOC_Os11g40560, LOC_Os11g40674, LOC_Os11g40750, LOC_Os11g40760, LOC_Os11g40770, LOC_Os11g40820, LOC_Os11g40960,
LOC_Os11g41130, LOC_Os11g41140, LOC_Os11g41150, LOC_Os11g41350, LOC_Os11g41540, LOC_Os11g41550, LOC_Os11g41590, LOC_Os11g41750, LOC_Os11g41820, LOC_Os11g41920, LOC_Os11g42000, LOC_Os11g42060, LOC_Os11g42130, LOC_Os11g42270, LOC_Os11g42300, LOC_Os11g42310, LOC_Os11g42330, LOC_Os11g42400, LOC_Os11g42410, LOC_Os11g42420, LOC_Os11g42450, LOC_Os11g42490, LOC_Os11g42670, LOC_Os11g42690, LOC_Os11g42740,
LOC_Os11g42760, LOC_Os11g43000, LOC_Os11g43130, LOC_Os11g43170, LOC_Os11g43310, LOC_Os11g43330, LOC_Os11g43370, LOC_Os11g43380, LOC_Os11g43430, LOC_Os11g43530, LOC_Os11g43540, LOC_Os11g43550, LOC_Os11g43580, LOC_Os11g43600, LOC_Os11g43610, LOC_Os11g43620, LOC_Os11g43640, LOC_Os11g43650, LOC_Os11g43720, LOC_Os11g43760, LOC_Os11g43820, LOC_Os11g43910, LOC_Os11g43920, LOC_Os11g44030, LOC_Os11g44050,
LOC_Os11g44084, LOC_Os11g44260, LOC_Os11g44290, LOC_Os11g44350, LOC_Os11g44430, LOC_Os11g44470, LOC_Os11g44490, LOC_Os11g44500, LOC_Os11g44520, LOC_Os11g44530, LOC_Os11g44560, LOC_Os11g44790, LOC_Os11g44880, LOC_Os11g44900, LOC_Os11g45230, LOC_Os11g45250, LOC_Os11g45270, LOC_Os11g45290, LOC_Os11g45295, LOC_Os11g45410, LOC_Os11g45420, LOC_Os11g45560, LOC_Os11g45570, LOC_Os11g45590, LOC_Os11g45680,
LOC_Os11g45940, LOC_Os11g46150, LOC_Os11g46180, LOC_Os11g46220, LOC_Os11g46250, LOC_Os11g46850, LOC_Os11g47060, LOC_Os11g47200, LOC_Os11g47250, LOC_Os11g47260, LOC_Os11g47360, LOC_Os11g47370, LOC_Os11g47430, LOC_Os11g47436, LOC_Os11g47442, LOC_Os11g47443, LOC_Os11g47480, LOC_Os11g47494, LOC_Os11g47660, LOC_Os11g47800, LOC_Os11g47830, LOC_Os11g47860, LOC_Os11g47950, LOC_Os11g48010, LOC_Os11g48064,
LOC_Os12g01040, LOC_Os12g01090, LOC_Os12g01100, LOC_Os12g01110, LOC_Os12g01150, LOC_Os12g01220, LOC_Os12g01230, LOC_Os12g01250, LOC_Os12g01260, LOC_Os12g01350, LOC_Os12g01420, LOC_Os12g01430, LOC_Os12g01574, LOC_Os12g01640, LOC_Os12g01690, LOC_Os12g01700, LOC_Os12g01750, LOC_Os12g01810, LOC_Os12g01820, LOC_Os12g01870, LOC_Os12g01916, LOC_Os12g01922, LOC_Os12g01940, LOC_Os12g01950, LOC_Os12g01960,
LOC_Os12g01970, LOC_Os12g02050, LOC_Os12g02180, LOC_Os12g02430, LOC_Os12g02700, LOC_Os12g02710, LOC_Os12g02770, LOC_Os12g02790, LOC_Os12g02810, LOC_Os12g02880, LOC_Os12g02930, LOC_Os12g02950, LOC_Os12g02980, LOC_Os12g03010, LOC_Os12g03090, LOC_Os12g03094, LOC_Os12g03170, LOC_Os12g03270, LOC_Os12g03370, LOC_Os12g03580, LOC_Os12g03610, LOC_Os12g03710, LOC_Os12g03750, LOC_Os12g03760, LOC_Os12g03870,
LOC_Os12g04000, LOC_Os12g04090, LOC_Os12g04130, LOC_Os12g04160, LOC_Os12g04170, LOC_Os12g04380, LOC_Os12g04390, LOC_Os12g04490, LOC_Os12g04540, LOC_Os12g04640, LOC_Os12g04800, LOC_Os12g04850, LOC_Os12g04860, LOC_Os12g04880, LOC_Os12g04910, LOC_Os12g05030, LOC_Os12g05070, LOC_Os12g05180, LOC_Os12g05220, LOC_Os12g05280, LOC_Os12g05290, LOC_Os12g05370, LOC_Os12g05380, LOC_Os12g05394, LOC_Os12g05430,
LOC_Os12g05470, LOC_Os12g05580, LOC_Os12g05640, LOC_Os12g05750, LOC_Os12g05760, LOC_Os12g05770, LOC_Os12g05810, LOC_Os12g05960, LOC_Os12g06030, LOC_Os12g06060, LOC_Os12g06090, LOC_Os12g06120, LOC_Os12g06190, LOC_Os12g06210, LOC_Os12g06220, LOC_Os12g06270, LOC_Os12g06290, LOC_Os12g06380, LOC_Os12g06420, LOC_Os12g06480, LOC_Os12g06510, LOC_Os12g06550, LOC_Os12g06560, LOC_Os12g06570, LOC_Os12g06650,
LOC_Os12g06670, LOC_Os12g06780, LOC_Os12g06790, LOC_Os12g06800, LOC_Os12g06860, LOC_Os12g06870, LOC_Os12g06930, LOC_Os12g06940, LOC_Os12g06980, LOC_Os12g07010, LOC_Os12g07020, LOC_Os12g07050, LOC_Os12g07120, LOC_Os12g07190, LOC_Os12g07240, LOC_Os12g07340, LOC_Os12g07350, LOC_Os12g07380, LOC_Os12g07430, LOC_Os12g07450, LOC_Os12g07470, LOC_Os12g07480, LOC_Os12g07490, LOC_Os12g07510, LOC_Os12g07530,
LOC_Os12g07590, LOC_Os12g07650, LOC_Os12g07680, LOC_Os12g07730, LOC_Os12g07740, LOC_Os12g07790, LOC_Os12g07820, LOC_Os12g07850, LOC_Os12g07870, LOC_Os12g07940, LOC_Os12g07960, LOC_Os12g07980, LOC_Os12g07990, LOC_Os12g08030, LOC_Os12g08060, LOC_Os12g08150, LOC_Os12g08160, LOC_Os12g08210, LOC_Os12g08220, LOC_Os12g08230, LOC_Os12g08270, LOC_Os12g08280, LOC_Os12g08530, LOC_Os12g08600, LOC_Os12g08660,
LOC_Os12g08680, LOC_Os12g08750, LOC_Os12g08760, LOC_Os12g08810, LOC_Os12g08820, LOC_Os12g08900, LOC_Os12g08940, LOC_Os12g09070, LOC_Os12g09080, LOC_Os12g09120, LOC_Os12g09140, LOC_Os12g09260, LOC_Os12g09280, LOC_Os12g09290, LOC_Os12g09330, LOC_Os12g09390, LOC_Os12g09470, LOC_Os12g09610, LOC_Os12g09760, LOC_Os12g09780, LOC_Os12g09820, LOC_Os12g09870, LOC_Os12g10000, LOC_Os12g10100, LOC_Os12g10120,
LOC_Os12g10160, LOC_Os12g10180, LOC_Os12g10200, LOC_Os12g10240, LOC_Os12g10250, LOC_Os12g10290, LOC_Os12g10480, LOC_Os12g10550, LOC_Os12g10650, LOC_Os12g10700, LOC_Os12g10770, LOC_Os12g10810, LOC_Os12g10820, LOC_Os12g10850, LOC_Os12g10900, LOC_Os12g10940, LOC_Os12g10980, LOC_Os12g11010, LOC_Os12g11070, LOC_Os12g11220, LOC_Os12g11270, LOC_Os12g11360, LOC_Os12g11410, LOC_Os12g11440, LOC_Os12g11520,
LOC_Os12g11560, LOC_Os12g11620, LOC_Os12g11670, LOC_Os12g11690, LOC_Os12g11730, LOC_Os12g11830, LOC_Os12g11950, LOC_Os12g11980, LOC_Os12g12150, LOC_Os12g12170, LOC_Os12g12280, LOC_Os12g12300, LOC_Os12g12360, LOC_Os12g12400, LOC_Os12g12410, LOC_Os12g12530, LOC_Os12g12610, LOC_Os12g12630, LOC_Os12g12640, LOC_Os12g12680, LOC_Os12g12740, LOC_Os12g12860, LOC_Os12g12950, LOC_Os12g12960, LOC_Os12g13110,
LOC_Os12g13130, LOC_Os12g13150, LOC_Os12g13174, LOC_Os12g13190, LOC_Os12g13320, LOC_Os12g13370, LOC_Os12g13460, LOC_Os12g13500, LOC_Os12g13530, LOC_Os12g13540, LOC_Os12g13600, LOC_Os12g13620, LOC_Os12g13720, LOC_Os12g13750, LOC_Os12g13760, LOC_Os12g13770, LOC_Os12g13780, LOC_Os12g13810, LOC_Os12g13824, LOC_Os12g13870, LOC_Os12g13950, LOC_Os12g13980, LOC_Os12g14000, LOC_Os12g14020, LOC_Os12g14050,
LOC_Os12g14059, LOC_Os12g14070, LOC_Os12g14132, LOC_Os12g14140, LOC_Os12g14180, LOC_Os12g14250, LOC_Os12g14290, LOC_Os12g14320, LOC_Os12g14390, LOC_Os12g14460, LOC_Os12g14490, LOC_Os12g14630, LOC_Os12g14720, LOC_Os12g14840, LOC_Os12g14860, LOC_Os12g15000, LOC_Os12g15180, LOC_Os12g15330, LOC_Os12g15430, LOC_Os12g15450, LOC_Os12g15490, LOC_Os12g15670, LOC_Os12g15700, LOC_Os12g15750, LOC_Os12g15820,
LOC_Os12g16030, LOC_Os12g16040, LOC_Os12g16280, LOC_Os12g16310, LOC_Os12g16360, LOC_Os12g16440, LOC_Os12g16450, LOC_Os12g16550, LOC_Os12g16610, LOC_Os12g16640, LOC_Os12g16730, LOC_Os12g16760, LOC_Os12g16790, LOC_Os12g16860, LOC_Os12g16910, LOC_Os12g17010, LOC_Os12g17120, LOC_Os12g17220, LOC_Os12g17250, LOC_Os12g17290, LOC_Os12g17300, LOC_Os12g17310, LOC_Os12g17400, LOC_Os12g17450, LOC_Os12g17610,
LOC_Os12g17804, LOC_Os12g17830, LOC_Os12g17840, LOC_Os12g17890, LOC_Os12g18030, LOC_Os12g18080, LOC_Os12g18090, LOC_Os12g18100, LOC_Os12g18130, LOC_Os12g18140, LOC_Os12g18170, LOC_Os12g18210, LOC_Os12g18630, LOC_Os12g18670, LOC_Os12g18729, LOC_Os12g18770, LOC_Os12g18790, LOC_Os12g18800, LOC_Os12g18990, LOC_Os12g19110, LOC_Os12g19130, LOC_Os12g19230, LOC_Os12g19260, LOC_Os12g19270, LOC_Os12g19570,
LOC_Os12g19660, LOC_Os12g19760, LOC_Os12g19830, LOC_Os12g19840, LOC_Os12g19870, LOC_Os12g20000, LOC_Os12g20090, LOC_Os12g20144, LOC_Os12g20270, LOC_Os12g20380, LOC_Os12g20460, LOC_Os12g21500, LOC_Os12g21580, LOC_Os12g21610, LOC_Os12g21660, LOC_Os12g21710, LOC_Os12g21730, LOC_Os12g21750, LOC_Os12g21798, LOC_Os12g21850, LOC_Os12g21860, LOC_Os12g21920, LOC_Os12g21930, LOC_Os12g21940, LOC_Os12g21970,
LOC_Os12g21980, LOC_Os12g22000, LOC_Os12g22020, LOC_Os12g22030, LOC_Os12g22470, LOC_Os12g22520, LOC_Os12g22620, LOC_Os12g22640, LOC_Os12g22650, LOC_Os12g22670, LOC_Os12g22680, LOC_Os12g22790, LOC_Os12g22900, LOC_Os12g22970, LOC_Os12g23130, LOC_Os12g23150, LOC_Os12g23160, LOC_Os12g23190, LOC_Os12g23210, LOC_Os12g23220, LOC_Os12g23240, LOC_Os12g23260, LOC_Os12g23520, LOC_Os12g23760, LOC_Os12g23780,
LOC_Os12g23840, LOC_Os12g23910, LOC_Os12g24050, LOC_Os12g24240, LOC_Os12g24270, LOC_Os12g24340, LOC_Os12g24480, LOC_Os12g24590, LOC_Os12g24620, LOC_Os12g24650, LOC_Os12g24659, LOC_Os12g24970, LOC_Os12g25120, LOC_Os12g25260, LOC_Os12g25350, LOC_Os12g25530, LOC_Os12g25540, LOC_Os12g25570, LOC_Os12g25720, LOC_Os12g25760, LOC_Os12g25790, LOC_Os12g25968, LOC_Os12g26020, LOC_Os12g26040, LOC_Os12g26240,
LOC_Os12g26270, LOC_Os12g26350, LOC_Os12g26430, LOC_Os12g26460, LOC_Os12g26540, LOC_Os12g26700, LOC_Os12g26810, LOC_Os12g26950, LOC_Os12g26970, LOC_Os12g27020, LOC_Os12g27025, LOC_Os12g27030, LOC_Os12g27060, LOC_Os12g27070, LOC_Os12g27280, LOC_Os12g27310, LOC_Os12g27320, LOC_Os12g27500, LOC_Os12g27520, LOC_Os12g27530, LOC_Os12g27700, LOC_Os12g27840, LOC_Os12g27980, LOC_Os12g28020, LOC_Os12g28250,
LOC_Os12g28300, LOC_Os12g28520, LOC_Os12g28640, LOC_Os12g28820, LOC_Os12g28860, LOC_Os12g28870, LOC_Os12g28930, LOC_Os12g28960, LOC_Os12g29100, LOC_Os12g29150, LOC_Os12g29190, LOC_Os12g29200, LOC_Os12g29230, LOC_Os12g29300, LOC_Os12g29350, LOC_Os12g29420, LOC_Os12g29430, LOC_Os12g29480, LOC_Os12g29500, LOC_Os12g29600, LOC_Os12g29620, LOC_Os12g29650, LOC_Os12g29660, LOC_Os12g29670, LOC_Os12g29830,
LOC_Os12g29970, LOC_Os12g30020, LOC_Os12g30030, LOC_Os12g30150, LOC_Os12g30200, LOC_Os12g30320, LOC_Os12g30350, LOC_Os12g30380, LOC_Os12g30410, LOC_Os12g30430, LOC_Os12g30490, LOC_Os12g30500, LOC_Os12g30540, LOC_Os12g30550, LOC_Os12g30555, LOC_Os12g30610, LOC_Os12g30620, LOC_Os12g30630, LOC_Os12g30990, LOC_Os12g31020, LOC_Os12g31180, LOC_Os12g31210, LOC_Os12g31260, LOC_Os12g31270, LOC_Os12g31320,
LOC_Os12g31370, LOC_Os12g31380, LOC_Os12g31420, LOC_Os12g31470, LOC_Os12g31560, LOC_Os12g31640, LOC_Os12g31650, LOC_Os12g31690, LOC_Os12g31790, LOC_Os12g31800, LOC_Os12g31810, LOC_Os12g31820, LOC_Os12g31830, LOC_Os12g31880, LOC_Os12g32060, LOC_Os12g32080, LOC_Os12g32120, LOC_Os12g32170, LOC_Os12g32200, LOC_Os12g32210, LOC_Os12g32230, LOC_Os12g32240, LOC_Os12g32280, LOC_Os12g32284, LOC_Os12g32330,
LOC_Os12g32370, LOC_Os12g32374, LOC_Os12g32380, LOC_Os12g32499, LOC_Os12g32520, LOC_Os12g32610, LOC_Os12g32630, LOC_Os12g32750, LOC_Os12g32800, LOC_Os12g32820, LOC_Os12g32940, LOC_Os12g32950, LOC_Os12g32960, LOC_Os12g32970, LOC_Os12g32986, LOC_Os12g33010, LOC_Os12g33030, LOC_Os12g33050, LOC_Os12g33070, LOC_Os12g33080, LOC_Os12g33110, LOC_Os12g33170, LOC_Os12g33180, LOC_Os12g33240, LOC_Os12g33250,
LOC_Os12g33340, LOC_Os12g33415, LOC_Os12g33580, LOC_Os12g33670, LOC_Os12g33820, LOC_Os12g33890, LOC_Os12g34120, LOC_Os12g34260, LOC_Os12g34270, LOC_Os12g34280, LOC_Os12g34290, LOC_Os12g34300, LOC_Os12g34330, LOC_Os12g34360, LOC_Os12g34380, LOC_Os12g34419, LOC_Os12g34500, LOC_Os12g34630, LOC_Os12g34670, LOC_Os12g34796, LOC_Os12g34802, LOC_Os12g34820, LOC_Os12g34830, LOC_Os12g34840, LOC_Os12g34850,
LOC_Os12g34854, LOC_Os12g34860, LOC_Os12g34874, LOC_Os12g34920, LOC_Os12g34980, LOC_Os12g35010, LOC_Os12g35020, LOC_Os12g35030, LOC_Os12g35040, LOC_Os12g35050, LOC_Os12g35090, LOC_Os12g35180, LOC_Os12g35220, LOC_Os12g35230, LOC_Os12g35250, LOC_Os12g35260, LOC_Os12g35280, LOC_Os12g35310, LOC_Os12g35360, LOC_Os12g35490, LOC_Os12g35580, LOC_Os12g35640, LOC_Os12g35650, LOC_Os12g35710, LOC_Os12g35750,
LOC_Os12g35850, LOC_Os12g35890, LOC_Os12g35920, LOC_Os12g35970, LOC_Os12g35980, LOC_Os12g35990, LOC_Os12g36000, LOC_Os12g36020, LOC_Os12g36050, LOC_Os12g36130, LOC_Os12g36180, LOC_Os12g36360, LOC_Os12g36370, LOC_Os12g36380, LOC_Os12g36480, LOC_Os12g36550, LOC_Os12g36620, LOC_Os12g36640, LOC_Os12g36660, LOC_Os12g36710, LOC_Os12g36740, LOC_Os12g36750, LOC_Os12g36780, LOC_Os12g36800, LOC_Os12g36820,
LOC_Os12g36930, LOC_Os12g36950, LOC_Os12g36980, LOC_Os12g37080, LOC_Os12g37110, LOC_Os12g37130, LOC_Os12g37160, LOC_Os12g37230, LOC_Os12g37250, LOC_Os12g37330, LOC_Os12g37400, LOC_Os12g37450, LOC_Os12g37480, LOC_Os12g37490, LOC_Os12g37530, LOC_Os12g37610, LOC_Os12g37620, LOC_Os12g37660, LOC_Os12g37669, LOC_Os12g37720, LOC_Os12g37730, LOC_Os12g37790, LOC_Os12g37800, LOC_Os12g37850, LOC_Os12g37870,
LOC_Os12g37890, LOC_Os12g37920, LOC_Os12g37960, LOC_Os12g37980, LOC_Os12g38000, LOC_Os12g38100, LOC_Os12g38110, LOC_Os12g38120, LOC_Os12g38130, LOC_Os12g38300, LOC_Os12g38310, LOC_Os12g38330, LOC_Os12g38420, LOC_Os12g38430, LOC_Os12g38460, LOC_Os12g38490, LOC_Os12g38520, LOC_Os12g38540, LOC_Os12g38550, LOC_Os12g38560, LOC_Os12g38590, LOC_Os12g38630, LOC_Os12g38650, LOC_Os12g38660, LOC_Os12g38670,
LOC_Os12g38680, LOC_Os12g38730, LOC_Os12g38790, LOC_Os12g38820, LOC_Os12g38830, LOC_Os12g38850, LOC_Os12g38860, LOC_Os12g38880, LOC_Os12g38890, LOC_Os12g38980, LOC_Os12g39070, LOC_Os12g39130, LOC_Os12g39150, LOC_Os12g39170, LOC_Os12g39240, LOC_Os12g39340, LOC_Os12g39350, LOC_Os12g39370, LOC_Os12g39460, LOC_Os12g39520, LOC_Os12g39630, LOC_Os12g39640, LOC_Os12g39650, LOC_Os12g39750, LOC_Os12g39830,
LOC_Os12g39840, LOC_Os12g39860, LOC_Os12g39990, LOC_Os12g40030, LOC_Os12g40115, LOC_Os12g40130, LOC_Os12g40279, LOC_Os12g40380, LOC_Os12g40390, LOC_Os12g40400, LOC_Os12g40460, LOC_Os12g40470, LOC_Os12g40500, LOC_Os12g40520, LOC_Os12g40540, LOC_Os12g40560, LOC_Os12g40619, LOC_Os12g40680, LOC_Os12g40770, LOC_Os12g40780, LOC_Os12g40790, LOC_Os12g40810, LOC_Os12g40830, LOC_Os12g40860, LOC_Os12g40880,
LOC_Os12g40930, LOC_Os12g40950, LOC_Os12g41000, LOC_Os12g41150, LOC_Os12g41190, LOC_Os12g41210, LOC_Os12g41260, LOC_Os12g41270, LOC_Os12g41310, LOC_Os12g41320, LOC_Os12g41370, LOC_Os12g41380, LOC_Os12g41400, LOC_Os12g41430, LOC_Os12g41460, LOC_Os12g41480, LOC_Os12g41610, LOC_Os12g41630, LOC_Os12g41634, LOC_Os12g41640, LOC_Os12g41670, LOC_Os12g41715, LOC_Os12g41720, LOC_Os12g41740, LOC_Os12g41830,
LOC_Os12g41880, LOC_Os12g41890, LOC_Os12g41900, LOC_Os12g41930, LOC_Os12g41962, LOC_Os12g41990, LOC_Os12g42010, LOC_Os12g42044, LOC_Os12g42060, LOC_Os12g42090, LOC_Os12g42120, LOC_Os12g42140, LOC_Os12g42170, LOC_Os12g42180, LOC_Os12g42210, LOC_Os12g42230, LOC_Os12g42260, LOC_Os12g42284, LOC_Os12g42290, LOC_Os12g42330, LOC_Os12g42370, LOC_Os12g42450, LOC_Os12g42530, LOC_Os12g42560, LOC_Os12g42600,
LOC_Os12g42620, LOC_Os12g42660, LOC_Os12g42670, LOC_Os12g42730, LOC_Os12g42780, LOC_Os12g42790, LOC_Os12g42810, LOC_Os12g42820, LOC_Os12g42830, LOC_Os12g42840, LOC_Os12g42870, LOC_Os12g42930, LOC_Os12g43090, LOC_Os12g43100, LOC_Os12g43120, LOC_Os12g43140, LOC_Os12g43200, LOC_Os12g43400, LOC_Os12g43480, LOC_Os12g43570, LOC_Os12g43590, LOC_Os12g43600, LOC_Os12g43620, LOC_Os12g43730, LOC_Os12g43790,
LOC_Os12g43820, LOC_Os12g43830, LOC_Os12g43860, LOC_Os12g43890, LOC_Os12g43900, LOC_Os12g43910, LOC_Os12g44160, LOC_Os12g44180, LOC_Os12g44280, LOC_Os12g44320, MAGO2, MHZ4, NAP1;1, P58B, PHT4;6, RPL7A-1, SNAT1, SNL6, SPO11-3, WRKY51, wsl6, wsl8

Regulon: LOC_Os03g15660 targets
